IGF2R
Organism: Equus caballus

Ligands in cell-cell communication lists:
1. CCN2: listed by ConnectomeDB2025; inferred from the human pair; PMID 22511630
2. IGF2 (Insulin-like growth factor 2): listed by ConnectomeDB2025; inferred from the human pair; PMID 2964083, 7797478
3. LOC111768996: listed by ConnectomeDB2025; inferred from the human pair; PMID 11081635
4. PLAUR: listed by ConnectomeDB2025; inferred from the human pair; PMID 9566979
5. PLG (Plasminogen): listed by ConnectomeDB2025; inferred from the human pair; PMID 12189157, 21273553